# Protein biosynthesis > organelle machinery > mitochondrial ribosome > large ribosomal subunit proteome > component mtRPL3

Organism: Oropetium thomaeum
Source: MapMan bin assignment (PLAZA 5.0)

Genes assigned to this bin (1):
- Ot_Chr3_g09759

Identifier: 17.7.1.1.4
Parent bin: Protein biosynthesis > organelle machinery > mitochondrial ribosome > large ribosomal subunit proteome
